Aminosugar metabolism in Blautia wexlerae ERR1022296
Subsystem of AGORA2 Blautia wexlerae ERR1022296, a genome-scale metabolic model of Blautia wexlerae ERR1022296, version 2.01. It holds 14 reactions and 14 genes.

reaction | equation | compartment | EC | gene rule | PMID
ACGAM2E: N-Acetylglucosamine 2-Epimerase | N-acetyl-D-glucosamine <=> N-acetyl-D-mannosamine | cytosol | 5.1.3.8 | ERR1022296.contigs.RAST.CDS.1600 | -
AMANK: N-Acetyl-D-Mannosamine Kinase | N-acetyl-D-mannosamine + ATP => N-acetyl-D-mannosamine 6-phosphate(2-) + ADP + proton | cytosol | 2.7.1.60 | ERR1022296.contigs.RAST.CDS.1673 | -
AMANAPEr: N-acetylmannosamine 6-phosphate epimerase | N-acetyl-D-mannosamine 6-phosphate(2-) <=> N-acetyl-D-glucosamine 6-phosphate(2-) | cytosol | 5.1.3.9 | ERR1022296.contigs.RAST.CDS.1664 | -
AGDC: N-Acetylglucosamine-6-Phosphate Deacetylase | N-acetyl-D-glucosamine 6-phosphate(2-) + Water => Acetate + D-Glucosamine 6-phosphate | cytosol | 3.5.1.25 | ERR1022296.contigs.RAST.CDS.1663 | -
G6PDA: Glucosamine-6-Phosphate Deaminase | D-Glucosamine 6-phosphate + Water => D-Fructose 6-phosphate + Ammonium | cytosol | 3.5.99.6 | ERR1022296.contigs.RAST.CDS.1662 | -
GF6PTA: Glutamine-Fructose-6-Phosphate Transaminase | D-Fructose 6-phosphate + L-glutamine => D-Glucosamine 6-phosphate + L-glutamate | cytosol | 2.6.1.16 | ERR1022296.contigs.RAST.CDS.2854 | -
UAG2EMA: UDP-N-acetyl-D-glucosamine 2-epimerase (Hydrolysis) | Water + UDP-N-acetyl-alpha-D-glucosamine(2-) <=> N-acetyl-D-mannosamine + proton + UDP | cytosol | 3.2.1.183, 5.1.3.14, 5.1.3.7 | ERR1022296.contigs.RAST.CDS.3096 | -
ACNML: N-Acetylneuraminate lyase | N-acetylneuraminate => N-acetyl-D-mannosamine + Pyruvate | cytosol | 4.1.3.3 | ERR1022296.contigs.RAST.CDS.1671 | -
UAGDP: UDP-N-Acetylglucosamine Diphosphorylase | N-Acetyl-D-glucosamine 1-phosphate + proton + UTP => Diphosphate + UDP-N-acetyl-alpha-D-glucosamine(2-) | cytosol | 2.7.7.23 | unknown gene and ERR1022296.contigs.RAST.CDS.2416 | -
UAG2E: UDP-N-acetylglucosamine 2-epimerase | UDP-N-acetyl-alpha-D-glucosamine(2-) <=> UDP-N-acetyl-D-mannosamine | cytosol | 5.1.3.14 | ERR1022296.contigs.RAST.CDS.3096 | -
UACMAMAT: beta-1,4-N-acetylmannosaminyltransferase | UDP-N-acetyl-D-mannosamine + Undecaprenyl diphospho N-acetyl-glucosamine <=> N-Acetyl-beta-D-mannosaminyl-1,4-N-acetyl-D- glucosaminyldiphosphoundecaprenol + proton + UDP | cytosol | 2.4.1.187 | - | -
UAG4E: UDP-N-Acetylglucosamine 4-Epimerase | UDP-N-acetyl-alpha-D-glucosamine(2-) <=> UDP-N-acetyl-D-galactosamine(2-) | cytosol | 5.1.3.7 | ERR1022296.contigs.RAST.CDS.254 | -
UAGCVT_r: UDP-N-acetylglucosamine 1-carboxyvinyltransferase (EC 2.5.1.7) | Phosphoenolpyruvate + UDP-N-acetyl-alpha-D-glucosamine(2-) <=> hydrogenphosphate + UDP-N-acetyl-3-O-(1-carboxyvinyl)-D-glucosamine | cytosol | 2.5.1.7 | ERR1022296.contigs.RAST.CDS.822 or ERR1022296.contigs.RAST.CDS.2164 | -
UDPGALM: UDPgalactopyranose mutase | UDP-D-galactose(2-) => UDP-D-galacto-1,4-furanose | cytosol | 5.4.99.9 | ERR1022296.contigs.RAST.CDS.510 or ERR1022296.contigs.RAST.CDS.2677 | -

Genes: ERR1022296.contigs.RAST.CDS.1600, ERR1022296.contigs.RAST.CDS.1671, ERR1022296.contigs.RAST.CDS.1663, ERR1022296.contigs.RAST.CDS.1664, ERR1022296.contigs.RAST.CDS.1673, ERR1022296.contigs.RAST.CDS.1662, ERR1022296.contigs.RAST.CDS.2854, ERR1022296.contigs.RAST.CDS.3096, ERR1022296.contigs.RAST.CDS.254, ERR1022296.contigs.RAST.CDS.822, ERR1022296.contigs.RAST.CDS.2164, ERR1022296.contigs.RAST.CDS.2416, ERR1022296.contigs.RAST.CDS.510, ERR1022296.contigs.RAST.CDS.2677